Salicylate biosynthesis

Organism: Citrullus lanatus
Source: Plant Reactome R-CLA-1119261; GO: salicylic acid biosynthetic process (GO:0009697)

Inferred computationally, by protein orthology, from the curated rice pathway; names of forms and residue numbers follow that pathway's proteins.

Parent pathway: Secondary metabolism

Steps:

Reaction 1: Phenylalanine ammonia-lyase
L-Phe => NH3 + trans-cinnamate
Takes place in: cytosol
Enzyme or catalyst: Homologues of phenylalanine ammonia-lyase (LOC_OS04G43760.1), phenylalanine ammonia-lyase activity (EC 4.3.1.24)
Where:
  L-Phe = L-phenylalanine zwitterion
  trans-cinnamate = trans-cinnamic acid
  Homologues of phenylalanine ammonia-lyase (LOC_OS04G43760.1) = any of Cla018298, Cla018299, Cla018303, Cla012779, Cla018297, Cla018301, Cla011180, Cla008727, Cla018300, Cla012780, Cla018302, Cla013761
Follows, from another pathway: aromatic amino acid transferase (in Phenylalanine biosynthesis I)
Leads on, in another pathway, to: Trans-cinnamate 4-monooxygenase (in Phenylpropanoid biosynthesis, initial reactions)

Participating genes (12): Cla008727, Cla011180, Cla012779, Cla012780, Cla013761, Cla018297, Cla018298, Cla018299, Cla018300, Cla018301, Cla018302, Cla018303